Two-component system - Paenacidovorax monticola
KEGG pathway amon02020
Organism: Paenacidovorax monticola (Prokaryotes > Bacteria > Betaproteobacteria > Paenacidovorax)
Projected from a reference pathway through KEGG orthologs, so not all of it need apply to this organism.
Class: Environmental Information Processing > Signal transduction

## Interactions and regulation (reference wiring, genes placed by orthology)
  Key: -> activation, -| inhibition, => induced expression, =| repressed expression, --- binding, -+- dissociation, ..> indirect effect, -/- lost interaction, ... state change.
  Orthophosphate is linked to phoR (relation type not given)
  phoR -> phoB (phosphorylation)
  H9L24_09245 [narL]/H9L24_13690 [narL] => H9L24_13675 [narG]; narH; narJ; narI
  Potassium cation is linked to H9L24_01100 [envZ] (relation type not given)
  H9L24_01100 [envZ] -> ompR (phosphorylation)
  creC -> H9L24_14765 [creB] (phosphorylation)
  Copper is linked to H9L24_13340 [cusS] (relation type not given)
  H9L24_13340 [cusS] -> H9L24_13345 [cusR] (phosphorylation)
  H9L24_13345 [cusR] => H9L24_04590 [cusB]; H9L24_04595 [cusA]
  Potassium cation -> H9L24_03690 [kdpD]
  H9L24_03690 [kdpD] -> kdpE (phosphorylation)
  kdpE => kdpB; kdpC
  H9L24_00270 [tctE]/H9L24_04520 [tctE]/H9L24_18415 [tctE] -> H9L24_00275 [tctD]/H9L24_04515 [tctD] (phosphorylation)
  H9L24_00275 [tctD]/H9L24_04515 [tctD] => H9L24_00295 [tctA]/H9L24_10555 [tctA]; H9L24_00290 [tctB]/H9L24_10560 [tctB]; H9L24_00285 [tctC] group (H9L24_00285 [tctC], H9L24_04525 [tctC], H9L24_04980 [tctC], H9L24_14815 [tctC])
  H9L24_02700 [glnD] -> H9L24_07095 [glnB]
  H9L24_07095 [glnB] -> H9L24_07705 [glnL]
  H9L24_07705 [glnL] -> ntrC (phosphorylation)
  ntrC => glnA
  Zinc cation/Lead is linked to H9L24_03905 [zraS] (relation type not given)
  Nitrogen is linked to H9L24_07705 [glnL] and H9L24_13845 [ntrY] (relation type not given)
  H9L24_13845 [ntrY] -> H9L24_13840 [ntrX] (phosphorylation)
  H9L24_11610 [pilJ] -> H9L24_11625 [pilG]; H9L24_11620 [pilH] (phosphorylation)
  the complex of H9L24_01415 [aer] group (H9L24_01415 [aer], H9L24_09750 [aer], H9L24_01725 [mcp], H9L24_03260 [mcp], H9L24_04370 [mcp], H9L24_05060 [mcp], H9L24_07110 [mcp], H9L24_07115 [mcp], H9L24_08705 [mcp], H9L24_10610 [mcp], H9L24_10625 [mcp], H9L24_11430 [mcp], H9L24_12085 [mcp], H9L24_12340 [mcp], H9L24_12980 [mcp], H9L24_14735 [mcp], H9L24_15965 [mcp], H9L24_15970 [mcp], H9L24_21215 [mcp], H9L24_22110 [mcp]) + H9L24_03240 [cheW]/H9L24_07120 [cheW]/H9L24_18940 [cheW] -> cheY/H9L24_06410 [cheY]/H9L24_18930 [cheY]; H9L24_18955 [cheB] (phosphorylation)
  H9L24_18955 [cheB] -| H9L24_01415 [aer] group (demethylation)
  H9L24_18945 [cheR] -> H9L24_01415 [aer] group (methylation)
  H9L24_16580 [dctR] => dctP group (dctP, H9L24_04810 [dctP], H9L24_05670 [dctP], H9L24_06950 [dctP], H9L24_12415 [dctP], H9L24_14440 [dctP], H9L24_15655 [dctP], H9L24_15670 [dctP], H9L24_15690 [dctP], H9L24_15705 [dctP], H9L24_19535 [dctP], H9L24_21495 [dctP], H9L24_21990 [dctP]); H9L24_04820 [dctQ] group (H9L24_04820 [dctQ], H9L24_05660 [dctQ], H9L24_06955 [dctQ], H9L24_10405 [dctQ], H9L24_12405 [dctQ], H9L24_15675 [dctQ], H9L24_19540 [dctQ], H9L24_21510 [dctQ], H9L24_21995 [dctQ]); H9L24_04815 [dctM] group (H9L24_04815 [dctM], H9L24_05665 [dctM], H9L24_06960 [dctM], H9L24_15680 [dctM], H9L24_19545 [dctM], H9L24_22000 [dctM])
  H9L24_08500 [regA] => H9L24_00220 [CYC] group (H9L24_00220 [CYC], H9L24_00570 [CYC], H9L24_02330 [CYC], H9L24_11650 [CYC]); petA; H9L24_19885 [CYTB]; H9L24_19890 [CYC1]; ccoO; H9L24_00685 [ccoQ]; ccoP; H9L24_13325 [cydA]; cydB
  flgM -| H9L24_18780 [fliA]

## Genes
  phoR (H9L24_07320): phosphate regulon sensor histidine kinase PhoR [K07636; EC 2.7.13.3]
  phoB (H9L24_07325): phosphate regulon transcriptional regulator PhoB [K07657]
  H9L24_07940: alkaline phosphatase D family protein [K01113; EC 3.1.3.1]
  H9L24_11645: alkaline phosphatase D family protein [K01113; EC 3.1.3.1]
  pstS (H9L24_07350): phosphate ABC transporter substrate-binding protein PstS [K02040]
  H9L24_00305: phosphatase PAP2 family protein [K09474; EC 3.1.3.2]
  H9L24_01100: HAMP domain-containing protein [K07638; EC 2.7.13.3]
  ompR (H9L24_01105): two-component system response regulator OmpR [K07659]
  H9L24_09625: DegQ family serine endoprotease [K04771; EC 3.4.21.107]
  H9L24_11515: DegQ family serine endoprotease [K04771; EC 3.4.21.107]
  creC (H9L24_14770): two-component system sensor histidine kinase CreC [K07641; EC 2.7.13.3]
  H9L24_14765: response regulator [K07663]
  H9L24_21605: MdtA/MuxA family multidrug efflux RND transporter periplasmic adaptor subunit [K07799]
  H9L24_13340: heavy metal sensor histidine kinase [K07644; EC 2.7.13.3]
  H9L24_13345: heavy metal response regulator transcription factor [K07665]
  H9L24_04590: efflux RND transporter periplasmic adaptor subunit [K07798]
  H9L24_04595: efflux RND transporter permease subunit [K07787]
  H9L24_10385: hydroxyisourate hydrolase [K07127; EC 3.5.2.17]
  uraH (H9L24_10390): hydroxyisourate hydrolase [K07127; EC 3.5.2.17]
  uraH (H9L24_20750): hydroxyisourate hydrolase [K07127; EC 3.5.2.17]
  msrP (H9L24_19490): protein-methionine-sulfoxide reductase catalytic subunit MsrP [K07147; EC 1.8.-.-]
  H9L24_19495: sulfoxide reductase heme-binding subunit YedZ [K17247]
  flhD (H9L24_21455): flagellar transcriptional regulator FlhD [K02403]
  flhC (H9L24_21450): flagellar transcriptional regulator FlhC [K02402]
  H9L24_18825: flagellin [K02406]
  H9L24_18830: flagellin [K02406]
  H9L24_18780: RNA polymerase sigma factor FliA [K02405]
  H9L24_03690: DUF4118 domain-containing protein [K07646; EC 2.7.13.3]
  kdpE (H9L24_03685): two-component system response regulator KdpE [K07667]
  kdpB (H9L24_03700): potassium-transporting ATPase subunit KdpB [K01547; EC 7.2.2.6]
  kdpC (H9L24_03695): potassium-transporting ATPase subunit KdpC [K01548]
  H9L24_00270: sensor histidine kinase N-terminal domain-containing protein [K07649; EC 2.7.13.3]
  H9L24_04520: sensor histidine kinase N-terminal domain-containing protein [K07649; EC 2.7.13.3]
  H9L24_18415: sensor histidine kinase N-terminal domain-containing protein [K07649; EC 2.7.13.3]
  H9L24_00275: response regulator transcription factor [K07774]
  H9L24_04515: response regulator [K07774]
  H9L24_00295: tripartite tricarboxylate transporter permease [K07793]
  H9L24_10555: tripartite tricarboxylate transporter permease [K07793]
  H9L24_00290: tripartite tricarboxylate transporter TctB family protein [K07794]
  H9L24_10560: tripartite tricarboxylate transporter TctB family protein [K07794]
  H9L24_00285: tripartite tricarboxylate transporter substrate binding protein [K07795]
  H9L24_04525: tripartite tricarboxylate transporter substrate binding protein [K07795]
  H9L24_04980: tripartite tricarboxylate transporter substrate binding protein [K07795]
  H9L24_14815: tripartite tricarboxylate transporter substrate binding protein [K07795]
  H9L24_11290: COX15/CtaA family protein [K02259; EC 1.17.99.9]
  dnaA (H9L24_15825): chromosomal replication initiator protein DnaA [K02313]
  H9L24_02360: MexX/AxyX family multidrug efflux RND transporter periplasmic adaptor subunit [K18094]
  H9L24_02355: multidrug efflux RND transporter permease subunit [K18095]
  H9L24_11675: M15 family metallopeptidase [K08641; EC 3.4.13.22]
  H9L24_08550: CoA ester lyase [K01644; EC 4.1.3.34]
  H9L24_14950: CoA ester lyase [K01644; EC 4.1.3.34]
  H9L24_09880: response regulator transcription factor [K08083]
  H9L24_09245: response regulator transcription factor [K07684]
  H9L24_13690: response regulator [K07684]
  H9L24_13675: nitrate reductase subunit alpha [K00370; EC 1.7.5.1, 1.7.99.-]
  narH (H9L24_13670): nitrate reductase subunit beta [K00371; EC 1.7.5.1, 1.7.99.-]
  narI (H9L24_13660): respiratory nitrate reductase subunit gamma [K00374; EC 1.7.5.1, 1.7.99.-]
  narJ (H9L24_13665): nitrate reductase molybdenum cofactor assembly chaperone [K00373]
  H9L24_11080: response regulator transcription factor [K07689]
  H9L24_18915: response regulator transcription factor [K07689]
  H9L24_02700: [protein-PII] uridylyltransferase [K00990; EC 2.7.7.59]
  H9L24_07095: P-II family nitrogen regulator [K04751]
  H9L24_07705: PAS domain-containing protein [K07708; EC 2.7.13.3]
  ntrC (H9L24_07700): nitrogen regulation protein NR(I) [K07712]
  glnA (H9L24_07715): type I glutamate--ammonia ligase [K01915; EC 6.3.1.2]
  H9L24_13845: HAMP domain-containing protein [K13598; EC 2.7.13.3]
  H9L24_13840: response regulator [K13599]
  H9L24_03905: sensor histidine kinase [K07709; EC 2.7.13.3]
  H9L24_04315: acetyl-CoA C-acetyltransferase [K00626; EC 2.3.1.9]
  H9L24_05980: acetyl-CoA C-acyltransferase family protein [K00626; EC 2.3.1.9]
  H9L24_15525: acetyl-CoA C-acyltransferase family protein [K00626; EC 2.3.1.9]
  H9L24_17300: acetyl-CoA C-acyltransferase [K00626; EC 2.3.1.9]
  H9L24_19045: acetyl-CoA acetyltransferase [K00626; EC 2.3.1.9]
  H9L24_17745: dicarboxylate/amino acid:cation symporter [K11103]
  H9L24_20585: dicarboxylate/amino acid:cation symporter [K11103]
  H9L24_16690: pilin [K02650]
  H9L24_18945: methyltransferase domain-containing protein [K00575; EC 2.1.1.80]
  H9L24_01725: cache domain-containing protein [K03406]
  H9L24_03260: MCP four helix bundle domain-containing protein [K03406]
  H9L24_04370: cache domain-containing protein [K03406]
  H9L24_05060: MCP four helix bundle domain-containing protein [K03406]
  H9L24_07110: MCP four helix bundle domain-containing protein [K03406]
  H9L24_07115: MCP four helix bundle domain-containing protein [K03406]
  H9L24_08705: MCP four helix bundle domain-containing protein [K03406]
  H9L24_10610: HAMP domain-containing protein [K03406]
  H9L24_10625: methyl-accepting chemotaxis protein [K03406]
  H9L24_11430: MCP four helix bundle domain-containing protein [K03406]
  H9L24_12085: MCP four helix bundle domain-containing protein [K03406]
  H9L24_12340: MCP four helix bundle domain-containing protein [K03406]
  H9L24_12980: MCP four helix bundle domain-containing protein [K03406]
  H9L24_14735: cache domain-containing protein [K03406]
  H9L24_15965: Cache 3/Cache 2 fusion domain-containing protein [K03406]
  H9L24_15970: chemotaxis protein [K03406]
  H9L24_21215: HAMP domain-containing protein [K03406]
  H9L24_22110: HAMP domain-containing protein [K03406]
  H9L24_01415: PAS domain-containing protein [K03776]
  H9L24_09750: PAS domain-containing protein [K03776]
  H9L24_03240: chemotaxis protein CheW [K03408]
  H9L24_07120: chemotaxis protein CheW [K03408]
  H9L24_18940: chemotaxis protein CheW [K03408]
  H9L24_06410: response regulator [K03413]
  cheY (H9L24_18810): chemotaxis response regulator CheY [K03413]
  H9L24_18930: response regulator [K03413]
  H9L24_18955: chemotaxis response regulator protein-glutamate methylesterase [K03412; EC 3.1.1.61, 3.5.1.44]
  H9L24_11610: type IV pili methyl-accepting chemotaxis transducer N-terminal domain-containing protein [K02660]
  H9L24_11625: response regulator [K02657]
  H9L24_11620: response regulator [K02658]
  H9L24_04540: response regulator [K11443]
  H9L24_16580: response regulator transcription factor [K11712]
  H9L24_04810: TRAP transporter substrate-binding protein [K11688]
  H9L24_05670: TRAP transporter substrate-binding protein [K11688]
  H9L24_06950: TRAP transporter substrate-binding protein [K11688]
  dctP (H9L24_10410): TRAP transporter substrate-binding protein DctP [K11688]
  H9L24_12415: DctP family TRAP transporter solute-binding subunit [K11688]
  H9L24_14440: TRAP transporter substrate-binding protein [K11688]
  H9L24_15655: TRAP transporter substrate-binding protein [K11688]
  H9L24_15670: TRAP transporter substrate-binding protein [K11688]
  H9L24_15690: TRAP transporter substrate-binding protein [K11688]
  H9L24_15705: TRAP transporter substrate-binding protein [K11688]
  H9L24_19535: DctP family TRAP transporter solute-binding subunit [K11688]
  dctP (H9L24_21490): TRAP transporter substrate-binding protein DctP [K11688]
  H9L24_21495: TRAP transporter substrate-binding protein [K11688]
  H9L24_21990: TRAP transporter substrate-binding protein [K11688]
  H9L24_04820: TRAP transporter small permease [K11689]
  H9L24_05660: TRAP transporter small permease [K11689]
  H9L24_06955: TRAP transporter small permease [K11689]
  H9L24_10405: TRAP transporter small permease [K11689]
  H9L24_12405: TRAP transporter small permease [K11689]
  H9L24_15675: TRAP transporter small permease [K11689]
  H9L24_19540: TRAP transporter small permease [K11689]
  H9L24_21510: TRAP transporter small permease subunit [K11689]
  H9L24_21995: TRAP transporter small permease [K11689]
  H9L24_04815: TRAP transporter large permease subunit [K11690]
  H9L24_05665: TRAP transporter large permease [K11690]
  H9L24_06960: TRAP transporter large permease subunit [K11690]
  H9L24_15680: TRAP transporter large permease subunit [K11690]
  H9L24_19545: TRAP transporter large permease [K11690]
  H9L24_22000: TRAP transporter large permease [K11690]
  H9L24_16175: response regulator transcription factor [K14987]
  H9L24_12375: amino acid ABC transporter ATP-binding protein [K10004; EC 7.4.2.1]
  H9L24_12380: amino acid ABC transporter permease [K10002]
  H9L24_12385: amino acid ABC transporter permease [K10003]
  H9L24_09990: amino acid ABC transporter substrate-binding protein [K10001]
  H9L24_11010: amino acid ABC transporter substrate-binding protein [K10001]
  H9L24_12390: amino acid ABC transporter substrate-binding protein [K10001]
  H9L24_18175: type II asparaginase [K05597; EC 3.5.1.38]
  H9L24_01395: Crp/Fnr family transcriptional regulator [K10914]
  H9L24_02820: Crp/Fnr family transcriptional regulator [K10914]
  H9L24_03310: Crp/Fnr family transcriptional regulator [K10914]
  H9L24_10300: Crp/Fnr family transcriptional regulator [K10914]
  H9L24_13390: Crp/Fnr family transcriptional regulator [K10914]
  H9L24_15890: cyclic nucleotide-binding domain-containing protein [K10914]
  H9L24_16765: Crp/Fnr family transcriptional regulator [K10914]
  H9L24_08500: response regulator transcription factor [K15012]
  petA (H9L24_19880): ubiquinol-cytochrome c reductase iron-sulfur subunit [K00411; EC 7.1.1.8]
  H9L24_19885: cytochrome bc complex cytochrome b subunit [K00412]
  H9L24_19890: cytochrome c1 [K00413]
  H9L24_00220: c-type cytochrome [K08738]
  H9L24_00570: c-type cytochrome [K08738]
  H9L24_02330: c-type cytochrome [K08738]
  H9L24_11650: c-type cytochrome [K08738]
  ccoO (H9L24_00680): cytochrome-c oxidase, cbb3-type subunit II [K00405]
  H9L24_00685: cbb3-type cytochrome c oxidase subunit 3 [K00407]
  ccoP (H9L24_00690): cytochrome-c oxidase, cbb3-type subunit III [K00406]
  H9L24_13325: cytochrome ubiquinol oxidase subunit I [K00425; EC 7.1.1.7]
  cydB (H9L24_13320): cytochrome d ubiquinol oxidase subunit II [K00426; EC 7.1.1.7]
  H9L24_04930: TolC family outer membrane protein [K12340]
  H9L24_21380: TolC family protein [K12340]
  flgM (H9L24_18770): flagellar biosynthesis anti-sigma factor FlgM [K02398]
